Pathway: Glycosphingolipid biosynthesis - ganglio series - Anopheles nili
KEGG pathway anil00604
Organism: Anopheles nili (Eukaryotes > Animals > Insects > Diptera)
Projected from a reference pathway through KEGG orthologs, so not all of it need apply to this organism.
Only part of this genome's gene assignments is listed here.
Class: Metabolism > Glycan biosynthesis and metabolism

Reactions
GM1 => GM2. GM1 + H2O <=> GM2 + D-Galactose (R06010, EC 3.2.1.23). Catalysed by beta-galactosidase: 128726690.

Other genes on the map
128727488: MFS transporter, PAT family, solute carrier family 33 (acetyl-CoA transportor), member 1 [K03372; EC 2.3.1.-]
